# Lipoic acid metabolism - Brochothrix thermosphacta
KEGG pathway bths00785
Organism: Brochothrix thermosphacta (Prokaryotes > Bacteria > Bacilli > Brochothrix)
Genes are placed on KEGG's reference pathway by orthology. The organism may not use every step.
Class: Metabolism > Metabolism of cofactors and vitamins

## Pyruvate oxidation, pyruvate => acetyl-CoA (module M00307, complete in this genome)
1. Pyruvate + Thiamin diphosphate => 2-(alpha-Hydroxyethyl)thiamine diphosphate. Pyruvate + Thiamin diphosphate <=> 2-(alpha-Hydroxyethyl)thiamine diphosphate + CO2 (R00014, EC 1.2.4.1). Catalysed by pyruvate dehydrogenase E1 component subunit alpha: pdhA (CNY62_02665); pyruvate dehydrogenase E1 component subunit beta: CNY62_02660.
2. 2-(alpha-Hydroxyethyl)thiamine diphosphate + Enzyme N6-(lipoyl)lysine <=> [Dihydrolipoyllysine-residue acetyltransferase] S-acetyldihydrolipoyllysine + Thiamin diphosphate (R03270, EC 1.2.4.1). Catalysed by pyruvate dehydrogenase E1 component subunit alpha: pdhA; pyruvate dehydrogenase E1 component subunit beta: CNY62_02660.
3. [Dihydrolipoyllysine-residue acetyltransferase] S-acetyldihydrolipoyllysine => Acetyl-CoA + Enzyme N6-(dihydrolipoyl)lysine. Acetyl-CoA + Enzyme N6-(dihydrolipoyl)lysine <=> CoA + [Dihydrolipoyllysine-residue acetyltransferase] S-acetyldihydrolipoyllysine (R02569, EC 2.3.1.12). Catalysed by pyruvate dehydrogenase E2 component (dihydrolipoyllysine-residue acetyltransferase): CNY62_02655.
- Alternative to steps 1-3: Pyruvate => Acetyl-CoA. Pyruvate + CoA + NAD+ <=> Acetyl-CoA + CO2 + NADH + H+ (R00209, EC 1.2.1.104). Catalysed by pyruvate dehydrogenase E1 component subunit alpha: pdhA; pyruvate dehydrogenase E1 component subunit beta: CNY62_02660; dihydrolipoyl dehydrogenase: lpdA (CNY62_01975), lpdA (CNY62_02650); pyruvate dehydrogenase E2 component (dihydrolipoyllysine-residue acetyltransferase): CNY62_02655.
4. Enzyme N6-(dihydrolipoyl)lysine <=> Enzyme N6-(lipoyl)lysine. Enzyme N6-(dihydrolipoyl)lysine + NAD+ <=> Enzyme N6-(lipoyl)lysine + NADH + H+ (R07618, EC 1.8.1.4). Catalysed by dihydrolipoyl dehydrogenase: lpdA.

## Glycine cleavage system (module M00621, complete in this genome)
1. Glycine + Lipoylprotein <=> [Protein]-S8-aminomethyldihydrolipoyllysine + CO2 (R03425, EC 1.4.4.2). Catalysed by glycine cleavage system P protein (glycine dehydrogenase) subunit 1: CNY62_01740; glycine cleavage system P protein (glycine dehydrogenase) subunit 2: CNY62_01735.
2. [Protein]-S8-aminomethyldihydrolipoyllysine + Tetrahydrofolate <=> Dihydrolipoylprotein + 5,10-Methylenetetrahydrofolate + Ammonia (R04125, EC 2.1.2.10). Catalysed by glycine cleavage system T protein (aminomethyltransferase): gcvT (CNY62_01745).
3. Dihydrolipoylprotein <=> Lipoylprotein. Dihydrolipoylprotein + NAD+ <=> Lipoylprotein + NADH + H+ (R03815, EC 1.8.1.4). Catalysed by dihydrolipoyl dehydrogenase: lpdA.
4. From the substrate of step 2: Glycine + Tetrahydrofolate => Ammonia + 5,10-Methylenetetrahydrofolate. Glycine + Tetrahydrofolate + NAD+ <=> 5,10-Methylenetetrahydrofolate + Ammonia + CO2 + NADH + H+ (R01221, EC 1.4.1.27). Catalysed by glycine cleavage system P protein (glycine dehydrogenase) subunit 1: CNY62_01740; glycine cleavage system P protein (glycine dehydrogenase) subunit 2: CNY62_01735; dihydrolipoyl dehydrogenase: lpdA; glycine cleavage system T protein (aminomethyltransferase): gcvT; glycine cleavage system H protein: gcvH (CNY62_08195).

## Further reactions
- Dihydrolipoylprotein => Enzyme N6-(dihydrolipoyl)lysine. Dihydrolipoylprotein + Lipoyl-carrier protein E2 <=> Glycine cleavage system H + Enzyme N6-(dihydrolipoyl)lysine (R12432, EC 2.3.1.204). Catalysed by lipoyl-[GcvH]:protein N-lipoyltransferase: CNY62_06790.
- Links Enzyme N6-(dihydrolipoyl)lysine + 2-Methylpropanoyl-CoA and [Dihydrolipoyllysine-residue (2-methylpropanoyl)transferase] S-(2-methylpropanoyl)dihydrolipoyllysine. 2-Methylpropanoyl-CoA + Enzyme N6-(dihydrolipoyl)lysine <=> CoA + [Dihydrolipoyllysine-residue (2-methylpropanoyl)transferase] S-(2-methylpropanoyl)dihydrolipoyllysine (R02662, EC 2.3.1.168). Catalysed by 2-oxoisovalerate dehydrogenase E2 component (dihydrolipoyl transacylase): CNY62_01960.
- Links Enzyme N6-(dihydrolipoyl)lysine + (S)-2-Methylbutanoyl-CoA and [Dihydrolipoyllysine-residue (2-methylpropanoyl)transferase] S-(2-methylbutanoyl)dihydrolipoyllysine. (S)-2-Methylbutanoyl-CoA + Enzyme N6-(dihydrolipoyl)lysine <=> CoA + [Dihydrolipoyllysine-residue (2-methylpropanoyl)transferase] S-(2-methylbutanoyl)dihydrolipoyllysine (R03174, EC 2.3.1.168). Catalysed by 2-oxoisovalerate dehydrogenase E2 component (dihydrolipoyl transacylase): CNY62_01960.
- Links Enzyme N6-(dihydrolipoyl)lysine + 3-Methylbutanoyl-CoA and [Dihydrolipoyllysine-residue (2-methylpropanoyl)transferase] S-(3-methylbutanoyl)dihydrolipoyllysine. 3-Methylbutanoyl-CoA + Enzyme N6-(dihydrolipoyl)lysine <=> CoA + [Dihydrolipoyllysine-residue (2-methylpropanoyl)transferase] S-(3-methylbutanoyl)dihydrolipoyllysine (R04097, EC 2.3.1.168). Catalysed by 2-oxoisovalerate dehydrogenase E2 component (dihydrolipoyl transacylase): CNY62_01960.
- Links Thiamin diphosphate + 3-Methyl-2-oxobutanoic acid and 2-Methyl-1-hydroxypropyl-ThPP. 3-Methyl-2-oxobutanoic acid + Thiamin diphosphate <=> 2-Methyl-1-hydroxypropyl-ThPP + CO2 (R07599, EC 1.2.4.4). Catalysed by 2-oxoisovalerate dehydrogenase E1 component subunit alpha: CNY62_01970; 2-oxoisovalerate dehydrogenase E1 component subunit beta: CNY62_01965.
- Links 2-Methyl-1-hydroxypropyl-ThPP + Enzyme N6-(lipoyl)lysine and Thiamin diphosphate + [Dihydrolipoyllysine-residue (2-methylpropanoyl)transferase] S-(2-methylpropanoyl)dihydrolipoyllysine. 2-Methyl-1-hydroxypropyl-ThPP + Enzyme N6-(lipoyl)lysine <=> [Dihydrolipoyllysine-residue (2-methylpropanoyl)transferase] S-(2-methylpropanoyl)dihydrolipoyllysine + Thiamin diphosphate (R07600, EC 1.2.4.4). Catalysed by 2-oxoisovalerate dehydrogenase E1 component subunit alpha: CNY62_01970; 2-oxoisovalerate dehydrogenase E1 component subunit beta: CNY62_01965.
- Links Thiamin diphosphate + 4-Methyl-2-oxopentanoate and 3-Methyl-1-hydroxybutyl-ThPP. 4-Methyl-2-oxopentanoate + Thiamin diphosphate <=> 3-Methyl-1-hydroxybutyl-ThPP + CO2 (R07601, EC 1.2.4.4). Catalysed by 2-oxoisovalerate dehydrogenase E1 component subunit alpha: CNY62_01970; 2-oxoisovalerate dehydrogenase E1 component subunit beta: CNY62_01965.
- Links 3-Methyl-1-hydroxybutyl-ThPP + Enzyme N6-(lipoyl)lysine and Thiamin diphosphate + [Dihydrolipoyllysine-residue (2-methylpropanoyl)transferase] S-(3-methylbutanoyl)dihydrolipoyllysine. 3-Methyl-1-hydroxybutyl-ThPP + Enzyme N6-(lipoyl)lysine <=> [Dihydrolipoyllysine-residue (2-methylpropanoyl)transferase] S-(3-methylbutanoyl)dihydrolipoyllysine + Thiamin diphosphate (R07602, EC 1.2.4.4). Catalysed by 2-oxoisovalerate dehydrogenase E1 component subunit alpha: CNY62_01970; 2-oxoisovalerate dehydrogenase E1 component subunit beta: CNY62_01965.
- Links Thiamin diphosphate + (S)-3-Methyl-2-oxopentanoic acid and 2-Methyl-1-hydroxybutyl-ThPP. (S)-3-Methyl-2-oxopentanoic acid + Thiamin diphosphate <=> 2-Methyl-1-hydroxybutyl-ThPP + CO2 (R07603, EC 1.2.4.4). Catalysed by 2-oxoisovalerate dehydrogenase E1 component subunit alpha: CNY62_01970; 2-oxoisovalerate dehydrogenase E1 component subunit beta: CNY62_01965.
- Links 2-Methyl-1-hydroxybutyl-ThPP + Enzyme N6-(lipoyl)lysine and Thiamin diphosphate + [Dihydrolipoyllysine-residue (2-methylpropanoyl)transferase] S-(2-methylbutanoyl)dihydrolipoyllysine. 2-Methyl-1-hydroxybutyl-ThPP + Enzyme N6-(lipoyl)lysine <=> [Dihydrolipoyllysine-residue (2-methylpropanoyl)transferase] S-(2-methylbutanoyl)dihydrolipoyllysine + Thiamin diphosphate (R07604, EC 1.2.4.4). Catalysed by 2-oxoisovalerate dehydrogenase E1 component subunit alpha: CNY62_01970; 2-oxoisovalerate dehydrogenase E1 component subunit beta: CNY62_01965.
- (R)-Lipoate => Lipoyl-AMP. ATP + (R)-Lipoate <=> Diphosphate + Lipoyl-AMP (R07770, EC 6.3.1.20). Catalysed by lipoate---protein ligase: CNY62_03285.
- Octanoic acid => [Lipoyl-carrier protein E2]-N6-octanoyl-L-lysine. ATP + Octanoic acid + Lipoyl-carrier protein E2 <=> [Lipoyl-carrier protein E2]-N6-octanoyl-L-lysine + AMP + Diphosphate (R12429, EC 6.3.1.20). Catalysed by lipoate---protein ligase: CNY62_03285.
- (R)-Lipoate => Lipoylprotein. ATP + (R)-Lipoate + Glycine cleavage system H <=> Lipoylprotein + AMP + Diphosphate (R12433, EC 6.3.1.20). Catalysed by lipoate---protein ligase: CNY62_03285.
- Dihydrolipoate => Dihydrolipoyl-AMP. ATP + Dihydrolipoate <=> Dihydrolipoyl-AMP + Diphosphate (R12434). Catalysed by lipoate---protein ligase: CNY62_03285.
- (R)-Lipoate => Enzyme N6-(lipoyl)lysine. ATP + (R)-Lipoate + Lipoyl-carrier protein E2 <=> Enzyme N6-(lipoyl)lysine + AMP + Diphosphate (R12449, EC 6.3.1.20). Catalysed by lipoate---protein ligase: CNY62_03285.

## Compounds on the reference map, across all species
CO2; Ammonia; Pyruvate; Acetyl-CoA; 2-Oxoglutarate; Glycine; Thiamin diphosphate; Succinyl-CoA; Tetrahydrofolate; 3-Methyl-2-oxobutanoic acid; 5,10-Methylenetetrahydrofolate; 4-Methyl-2-oxopentanoate; 2-Oxoadipate; Glutaryl-CoA; 2-Methylpropanoyl-CoA; (S)-3-Methyl-2-oxopentanoic acid; [Protein]-S8-aminomethyldihydrolipoyllysine; Octanoyl-CoA; Lipoylprotein; Dihydrolipoate; 3-Methylbutanoyl-CoA; Dihydrolipoylprotein; 2-(alpha-Hydroxyethyl)thiamine diphosphate; 3-Carboxy-1-hydroxypropyl-ThPP; Octanoyl-[acp]; [Dihydrolipoyllysine-residue succinyltransferase] S-glutaryldihydrolipoyllysine; Octanoic acid; Enzyme N6-(lipoyl)lysine; Enzyme N6-(dihydrolipoyl)lysine; 3-Methyl-1-hydroxybutyl-ThPP; [Dihydrolipoyllysine-residue (2-methylpropanoyl)transferase] S-(3-methylbutanoyl)dihydrolipoyllysine; 2-Methyl-1-hydroxypropyl-ThPP; [Dihydrolipoyllysine-residue (2-methylpropanoyl)transferase] S-(2-methylpropanoyl)dihydrolipoyllysine; 2-Methyl-1-hydroxybutyl-ThPP; [Dihydrolipoyllysine-residue (2-methylpropanoyl)transferase] S-(2-methylbutanoyl)dihydrolipoyllysine; (S)-2-Methylbutanoyl-CoA; Lipoyl-AMP; (R)-Lipoate; [Dihydrolipoyllysine-residue succinyltransferase] S-succinyldihydrolipoyllysine; [Dihydrolipoyllysine-residue acetyltransferase] S-acetyldihydrolipoyllysine; [Glycine cleavage system H]-N6-octanoyl-L-lysine; [Lipoyl-carrier protein E2]-N6-octanoyl-L-lysine; Dihydrolipoyl-AMP; 4-Carboxy-1-hydroxybutyryl-ThPP

## Modules complete in this genome
- Glycine cleavage system (M00621)
- Pyruvate oxidation, pyruvate => acetyl-CoA (M00307)

## Related pathways
- Citrate cycle (TCA cycle); Fatty acid biosynthesis; Glycine, serine and threonine metabolism; Valine, leucine and isoleucine degradation; Lysine degradation; Pyruvate metabolism
